One subsystem of EMBL GEMs Lactobacillus cacaonum DSM 21116, a genome-scale metabolic model of Lactobacillus cacaonum DSM 21116: 15 reactions and 7 genes.
The model file names no subsystems; reactions are grouped by the subsystem or pathway that their identifiers have in BiGG, VMH, KEGG or MetaCyc, so a group may be only a fragment of its pathway.

1. Acetolactate synthase, EC 2.2.1.6
   H+ + 2 Pyruvate -> (S)-2-Acetolactate + CO2  (cytosol)
   Genes: WP_057829860.1

2. Ketol-acid reductoisomerase (2,3-dihydroxy-3-methylbutanoate), EC 1.1.1.86
   (R)-2,3-Dihydroxy-3-methylbutanoate + NADP+ <-> (S)-2-Acetolactate + H+ + NADPH  (cytosol)

3. Dihydroxy-acid dehydratase (2,3-dihydroxy-3-methylbutanoate), EC 4.2.1.9
   (R)-2,3-Dihydroxy-3-methylbutanoate -> 3-Methyl-2-oxobutanoate + H2O  (cytosol)
   Genes: WP_057829061.1

4. 2-isopropylmalate synthase, EC 2.3.3.13
   3-Methyl-2-oxobutanoate + Acetyl-CoA + H2O -> 3-Carboxy-3-hydroxy-4-methylpentanoate + CoA + H+  (cytosol)

5. 2-isopropylmalate hydratase, EC 4.2.1.33
   2-Isopropylmaleate + H2O <-> 3-Carboxy-3-hydroxy-4-methylpentanoate  (cytosol)
   Genes: WP_057828489.1 and WP_057828490.1

6. Valine transaminase, EC 2.6.1.6
   2-Oxoglutarate + L-Valine <-> 3-Methyl-2-oxobutanoate + L-Glutamate  (cytosol)
   Genes: WP_057828255.1

7. Isoleucine transaminase, EC 2.6.1.42
   2-Oxoglutarate + L-Isoleucine <-> (S)-3-Methyl-2-oxopentanoate + L-Glutamate  (cytosol)
   Genes: WP_057828255.1

8. Leucine transaminase, EC 2.6.1.67
   2-Oxoglutarate + L-Leucine <-> 4-Methyl-2-oxopentanoate + L-Glutamate  (cytosol)
   Genes: WP_057828255.1

9. 3-isopropylmalate dehydrogenase, EC 1.1.1.85
   3-Carboxy-2-hydroxy-4-methylpentanoate + NAD+ -> 3-Carboxy-4-methyl-2-oxopentanoate + H+ + NADH  (cytosol)
   Genes: WP_057828491.1

10. 2-Oxo-4-methyl-3-carboxypentanoate decarboxylation, EC 1.1.1.85
   3-Carboxy-4-methyl-2-oxopentanoate + H+ -> 4-Methyl-2-oxopentanoate + CO2  (cytosol)
   Genes: WP_057828491.1 (can also be spontaneous)

11. 3-isopropylmalate dehydratase, EC 4.2.1.33
   3-Carboxy-2-hydroxy-4-methylpentanoate <-> 2-Isopropylmaleate + H2O  (cytosol)
   Genes: WP_057828489.1 and WP_057828490.1

12. L-threonine deaminase, EC 4.3.1.19
   L-Threonine -> 2-Oxobutanoate + Ammonium  (cytosol)
   Genes: WP_057828881.1

13. 2-aceto-2-hydroxybutanoate synthase, EC 2.2.1.6
   2-Oxobutanoate + H+ + Pyruvate -> (S)-2-Aceto-2-hydroxybutanoate + CO2  (cytosol)
   Genes: WP_057829860.1

14. Ketol-acid reductoisomerase (2-Acetolactate), EC 1.1.1.86
   (S)-2-Aceto-2-hydroxybutanoate + H+ + NADPH <-> (R)-2,3-Dihydroxy-3-methylpentanoate + NADP+  (cytosol)

15. Dihydroxy-acid dehydratase (2,3-dihydroxy-3-methylpentanoate), EC 4.2.1.9
   (R)-2,3-Dihydroxy-3-methylpentanoate -> (S)-3-Methyl-2-oxopentanoate + H2O  (cytosol)
   Genes: WP_057829061.1

Subsystem: Valine, leucine, and isoleucine metabolism